UMP biosynthesis via de novo pathway in Deinococcus gobiensis I-0

Class: Pyrimidine metabolism. Proteins placed by automatic annotation (unreviewed entries).

Sub-pathway: (S)-dihydroorotate from bicarbonate
Step 1 of 3: carbamoyl-phosphate synthase (glutamine-hydrolyzing) (EC 6.3.5.5); glutaminase (EC 3.5.1.2). Genes: carA (DGo_CA0398, H8GVE8)
  hydrogencarbonate + L-glutamine + 2 ATP + H2O = carbamoyl phosphate + L-glutamate + 2 ADP + phosphate + 2 H(+) [RHEA:18633]
  L-glutamine + H2O = L-glutamate + NH4(+) [RHEA:15889]
Step 1 of 3: carbamoyl-phosphate synthase (glutamine-hydrolyzing) (EC 6.3.5.5); carbamoyl-phosphate synthase (ammonia) (EC 6.3.4.16). Genes: carB (DGo_CA0382, H8GVD2)
  hydrogencarbonate + L-glutamine + 2 ATP + H2O = carbamoyl phosphate + L-glutamate + 2 ADP + phosphate + 2 H(+) [RHEA:18633]
  hydrogencarbonate + NH4(+) + 2 ATP = carbamoyl phosphate + 2 ADP + phosphate + 2 H(+) [RHEA:18029]
Step 2 of 3: aspartate carbamoyltransferase (EC 2.1.3.2). Genes: pyrB (DGo_CA2069, H8GY68)
  carbamoyl phosphate + L-aspartate = N-carbamoyl-L-aspartate + phosphate + H(+) [RHEA:20013]
Step 3 of 3: dihydroorotase (EC 3.5.2.3). Genes: pyrC (DGo_CA2072, H8GY71)
  (S)-dihydroorotate + H2O = N-carbamoyl-L-aspartate + H(+) [RHEA:24296]

Sub-pathway: orotate from (S)-dihydroorotate (quinone route)
Step 1 of 1: dihydroorotate dehydrogenase (quinone) (EC 1.3.5.2). Genes: pyrD (DGo_CA1165, H8GRP5)
  (S)-dihydroorotate + a quinone = orotate + a quinol [RHEA:30187]

Sub-pathway: UMP from orotate
Step 1 of 2: orotate phosphoribosyltransferase (EC 2.4.2.10). Genes: pyrE (DGo_CA2740, H8GUI4)
  orotidine 5'-phosphate + diphosphate = orotate + 5-phospho-alpha-D-ribose 1-diphosphate [RHEA:10380]
Step 2 of 2: orotidine-5'-phosphate decarboxylase (EC 4.1.1.23). Genes: pyrF (DGo_CA1707, H8GVS2)
  orotidine 5'-phosphate + H(+) = UMP + CO2 [RHEA:11596]
